Transport, Outer Membrane Porin in Bradyrhizobium erythrophlei GAS242
Subsystem of EMBL GEMs Bradyrhizobium erythrophlei GAS242, a genome-scale metabolic model of Bradyrhizobium erythrophlei GAS242. It holds 95 reactions and 3 genes.
The model file names no subsystems; reactions are grouped by the subsystem or pathway that their identifiers have in BiGG, VMH, KEGG or MetaCyc, so a group may be only a fragment of its pathway.

reaction | equation | compartment | EC | gene rule | PMID
3 hydroxyphenylacetic acid transport via diffusion extracellular to periplasm | 3 Hydroxyphenylacetic acid [extracellular space] ⇌ 3 Hydroxyphenylacetic acid [periplasm] | several | - | WP_079568070.1 | -
Acetate transport via diffusion (extracellular to periplasm) | Acetate [extracellular space] ⇌ Acetate [periplasm] | several | - | WP_079566452.1 | -
Agmatine transport via diffusion (extracellular to periplasm) | Agmatine [extracellular space] ⇌ Agmatine [periplasm] | several | - | - | -
Alpha-ketoglutarate transport via diffusion (extracellular to periplasm) | 2-Oxoglutarate [extracellular space] ⇌ 2-Oxoglutarate [periplasm] | several | - | - | -
AMP transport via diffusion (extracellular to periplasm) | AMP [extracellular space] ⇌ AMP [periplasm] | several | - | - | -
Arsenite transport via diffusion (extracellular to periplasm) | Arsenite [extracellular space] ⇌ Arsenite [periplasm] | several | - | - | -
L-aspartate transport via diffusion (extracellular to periplasm) | L-Aspartate [extracellular space] ⇌ L-Aspartate [periplasm] | several | - | - | -
Butanesulfonate transport via diffusion (extracellular to periplasm) | Butanesulfonate [extracellular space] ⇌ Butanesulfonate [periplasm] | several | - | WP_079566452.1 | -
Butyrate transport via diffusion (extracellular to periplasm) | Butyrate (n-C4:0) [extracellular space] ⇌ Butyrate (n-C4:0) [periplasm] | several | - | WP_079566452.1 | -
Calcium (Ca+2) transport via diffusion (extracellular to periplasm) | Calcium [extracellular space] ⇌ Calcium [periplasm] | several | 3.6.3.8 | WP_079566452.1 | -
Cadmium (Cd+2) transport via diffusion (extracellular to periplasm) | Cadmium [extracellular space] ⇌ Cadmium [periplasm] | several | - | WP_079566452.1 | -
Citrate transport via diffusion (extracellular to periplasm) | Citrate [extracellular space] ⇌ Citrate [periplasm] | several | - | - | -
Chloride (Cl-1) transport via diffusion (extracellular to periplasm) | Chloride [extracellular space] ⇌ Chloride [periplasm] | several | - | WP_079566452.1 | -
CMP transport via diffusion (extracellular to periplasm) | CMP [extracellular space] ⇌ CMP [periplasm] | several | - | - | -
CO2 transport via diffusion (extracellular to periplasm) | CO2 [extracellular space] ⇌ CO2 [periplasm] | several | - | WP_079566452.1 | -
Cobalt (Co+2) transport via diffusion (extracellular to periplasm) | Co2+ [extracellular space] ⇌ Co2+ [periplasm] | several | - | WP_079566452.1 | -
L-carnitine transport via diffusion (extracellular to periplasm) | L-Carnitine [extracellular space] ⇌ L-Carnitine [periplasm] | several | - | - | -
Copper (Cu+2) transport via diffusion (extracellular to periplasm) | Cu2+ [extracellular space] ⇌ Cu2+ [periplasm] | several | - | WP_079566452.1 | -
Copper (Cu+1) transport via diffusion (extracellular to periplasm) | Cu+ [extracellular space] ⇌ Cu+ [periplasm] | several | - | WP_079566452.1 | -
D-Alanine transport via diffusion (extracellular to periplasm) | D-Alanine [extracellular space] ⇌ D-Alanine [periplasm] | several | - | - | -
DAMP transport via diffusion (extracellular to periplasm) | DAMP [extracellular space] ⇌ DAMP [periplasm] | several | - | - | -
D-arabinose transport via diffusion (extracellular to periplasm) | D Arabinose [extracellular space] ⇌ D Arabinose [periplasm] | several | - | WP_079568070.1 | -
Decanoate transport via diffusion (extracellular to periplasm) | Decanoate (n-C10:0) [extracellular space] ⇌ Decanoate (n-C10:0) [periplasm] | several | - | - | -
DCMP transport via diffusion (extracellular to periplasm) | DCMP [extracellular space] ⇌ DCMP [periplasm] | several | - | - | -
DGMP transport via diffusion (extracellular to periplasm) | DGMP [extracellular space] ⇌ DGMP [periplasm] | several | - | - | -
Deoxyguanosine transport via diffusion (extracellular to periplasm) | Deoxyguanosine [extracellular space] ⇌ Deoxyguanosine [periplasm] | several | - | - | -
D-lactate transport via diffusion (extracellular to periplasm) | D-Lactate [extracellular space] ⇌ D-Lactate [periplasm] | several | - | - | -
DTMP transport via diffusion (extracellular to periplasm) | DTMP [extracellular space] ⇌ DTMP [periplasm] | several | - | - | -
Ethanesulfonate transport via diffusion (extracellular to periplasm) | Ethanesulfonate [extracellular space] ⇌ Ethanesulfonate [periplasm] | several | - | WP_079566452.1 | -
Ethanol transport via diffusion (extracellular to periplasm) | Ethanol [extracellular space] ⇌ Ethanol [periplasm] | several | - | WP_079566452.1 | -
Iron (II) transport via diffusion (extracellular to periplasm) | Fe2+ [extracellular space] ⇌ Fe2+ [periplasm] | several | - | WP_079566452.1 | -
Iron (III) transport via diffusion (extracellular to periplasm) | Fe3+ [extracellular space] ⇌ Fe3+ [periplasm] | several | - | WP_079566452.1 | -
Formate transport via diffusion (extracellular to periplasm) | Formate [extracellular space] ⇌ Formate [periplasm] | several | - | WP_079566452.1 | -
Fumarate transport via diffusion (extracellular to periplasm) | Fumarate [extracellular space] ⇌ Fumarate [periplasm] | several | - | - | -
Glycero-3-phosphocholine transport via diffusion (extracellular to periplasm) | Sn-Glycero-3-phosphocholine [extracellular space] ⇌ Sn-Glycero-3-phosphocholine [periplasm] | several | - | - | -
Glycero-3-phospho-1-inositol transport via diffusion (extracellular to periplasm) | Sn-Glycero-3-phospho-1-inositol [extracellular space] ⇌ Sn-Glycero-3-phospho-1-inositol [periplasm] | several | - | - | -
Glycerophosphserine transport via diffusion (extracellular to periplasm) | Glycerophosphoserine [extracellular space] ⇌ Glycerophosphoserine [periplasm] | several | - | - | -
D-galactarte transport via diffusion (extracellular to periplasm) | D-Galactarate [extracellular space] ⇌ D-Galactarate [periplasm] | several | - | - | -
D-galacturonate transport via diffusion (extracellular to periplasm) | D-Galacturonate [extracellular space] ⇌ D-Galacturonate [periplasm] | several | - | WP_079566452.1 | -
Glucose transport via diffusion (extracellular to periplasm) | D-Glucose [extracellular space] ⇌ D-Glucose [periplasm] | several | - | WP_079567555.1 | -
D-glucuronat transport via diffusion (extracellular to periplasm) | D-Glucuronate [extracellular space] ⇌ D-Glucuronate [periplasm] | several | - | WP_079566452.1 | -
Glycerol-2-phosphate transport via diffusion (extracellular to periplasm) | Glycerol 2-phosphate [extracellular space] ⇌ Glycerol 2-phosphate [periplasm] | several | - | - | -
Glycerol transport via diffusion (extracellular to periplasm) | Glycerol [extracellular space] ⇌ Glycerol [periplasm] | several | - | WP_079566452.1 or WP_079567555.1 | -
Glycine transport via diffusion (extracellular to periplasm) | Glycine [extracellular space] ⇌ Glycine [periplasm] | several | - | - | -
GMP transport via diffusion (extracellular to periplasm) | GMP [extracellular space] ⇌ GMP [periplasm] | several | - | - | -
Guanosine transport via diffusion (extracellular to periplasm) | Guanosine [extracellular space] ⇌ Guanosine [periplasm] | several | - | - | -
H2O transport via diffusion (extracellular to periplasm) | H2O [extracellular space] ⇌ H2O [periplasm] | several | - | WP_079566452.1 (can also be spontaneous) | -
Hydrogen transport via diffusion (extracellular to periplasm) | H2 [extracellular space] ⇌ H2 [periplasm] | several | - | WP_079566452.1 | -
L-histidine transport via diffusion (extracellular to periplasm) | L-Histidine [extracellular space] ⇌ L-Histidine [periplasm] | several | - | - | -
Proton transport via diffusion (extracellular to periplasm) | H+ [extracellular space] ⇌ H+ [periplasm] | several | - | WP_079566452.1 | -
Hypoxanthine transport via diffusion (extracellular to periplasm) | Hypoxanthine [extracellular space] ⇌ Hypoxanthine [periplasm] | several | - | WP_079566452.1 | -
L-isoleucine transport via diffusion (extracellular to periplasm) | L-Isoleucine [extracellular space] ⇌ L-Isoleucine [periplasm] | several | - | WP_079566452.1 | -
IMP transport via diffusion (extracellular to periplasm) | IMP [extracellular space] ⇌ IMP [periplasm] | several | - | - | -
Isethionate transport via diffusion (extracellular to periplasm) | Isethionic acid [extracellular space] ⇌ Isethionic acid [periplasm] | several | - | WP_079566452.1 | -
Potassium transport via diffusion (extracellular to periplasm) | Potassium [extracellular space] ⇌ Potassium [periplasm] | several | - | WP_079566452.1 | -
L-leucine transport via diffusion (extracellular to periplasm) | L-Leucine [extracellular space] ⇌ L-Leucine [periplasm] | several | - | WP_079566452.1 | -
L-lactate transport via diffusion (extracellular to periplasm) | L-Lactate [extracellular space] ⇌ L-Lactate [periplasm] | several | - | - | -
L-lysine transport via diffusion (extracellular to periplasm) | L-Lysine [extracellular space] ⇌ L-Lysine [periplasm] | several | - | WP_079566452.1 | -
D-Malate transport via diffusion (extracellular to periplasm) | D-Malate [extracellular space] ⇌ D-Malate [periplasm] | several | - | - | -
Methanol transport via diffusion (extracellular to periplasm) | Methanol [extracellular space] ⇌ Methanol [periplasm] | several | - | WP_079566452.1 | -
L-methionine transport via diffusion (extracellular to periplasm) | L-Methionine [extracellular space] ⇌ L-Methionine [periplasm] | several | - | - | -
Magnesium (Mg+2) transport via diffusion (extracellular to periplasm) | Magnesium [extracellular space] ⇌ Magnesium [periplasm] | several | - | WP_079566452.1 | -
Manganese (Mn+2) transport via diffusion (extracellular to periplasm) | Mn2+ [extracellular space] ⇌ Mn2+ [periplasm] | several | - | WP_079566452.1 | -
Molybdate transport via diffusion (extracellular to periplasm) | Molybdate [extracellular space] ⇌ Molybdate [periplasm] | several | - | WP_079566452.1 | -
Methanesulfonate transport via diffusion (extracellular to periplasm) | Methanesulfonate [extracellular space] ⇌ Methanesulfonate [periplasm] | several | - | WP_079566452.1 | -
Nitrious oxide transport via diffusion (extracellular to periplasm) | Nitrous oxide [extracellular space] ⇌ Nitrous oxide [periplasm] | several | - | - | -
Sodium transport via diffusion (extracellular to periplasm) | Sodium [extracellular space] ⇌ Sodium [periplasm] | several | - | WP_079566452.1 | -
Ammonia transport via diffusion (extracellular to periplasm) | Ammonium [extracellular space] ⇌ Ammonium [periplasm] | several | - | WP_079566452.1 (can also be spontaneous) | -
Nickel transport via diffusion (extracellular to periplasm) | Nickel [extracellular space] ⇌ Nickel [periplasm] | several | - | WP_079566452.1 | -
Nitrite transport via diffusion (extracellular to periplasm) | Nitrite [extracellular space] ⇌ Nitrite [periplasm] | several | - | WP_079566452.1 | -
Nitrate transport via diffusion (extracellular to periplasm) | Nitrate [extracellular space] ⇌ Nitrate [periplasm] | several | - | WP_079566452.1 | -
Oxaloacetate transport via diffusion extracellular to periplasm | Oxaloacetate [extracellular space] ⇌ Oxaloacetate [periplasm] | several | 5.3.2.2 | - | -
Octanoate transport via diffusion (extracellular to periplasm) | Octanoate (n-C8:0) [extracellular space] ⇌ Octanoate (n-C8:0) [periplasm] | several | - | - | -
Ornithine transport via diffusion (extracellular to periplasm) | Ornithine [extracellular space] ⇌ Ornithine [periplasm] | several | - | - | -
Orotate transport via diffusion (extracellular to periplasm) | Orotate [extracellular space] ⇌ Orotate [periplasm] | several | - | - | -
Phosphate transport via diffusion (extracellular to periplasm) | Phosphate [extracellular space] ⇌ Phosphate [periplasm] | several | - | WP_079566452.1 | -
Propionate transport via diffusion | Propionate (n-C3:0) [extracellular space] ⇌ Propionate (n-C3:0) [periplasm] | several | - | WP_079566452.1 | -
3-phenylpropionate transport via diffusion (extracellular to periplasm) | Phenylpropanoate [extracellular space] ⇌ Phenylpropanoate [periplasm] | several | - | - | -
L-Prolinylglycine transport via diffusion (extracellular to periplasm) | L-Prolinylglycine [extracellular space] ⇌ L-Prolinylglycine [periplasm] | several | - | - | -
Pyruvate transport via diffusion (extracellular to periplasm) | Pyruvate [extracellular space] ⇌ Pyruvate [periplasm] | several | - | WP_079566452.1 | -
Ribose transport via diffusion (extracellular to periplasm) | D-Ribose [extracellular space] ⇌ D-Ribose [periplasm] | several | - | - | -
Shikimate transport via diffusion (extracellular to periplasm) | Shikimate [extracellular space] ⇌ Shikimate [periplasm] | several | - | - | -
Sulfite transport via diffusion (extracellular to periplasm) | Sulfite [extracellular space] ⇌ Sulfite [periplasm] | several | - | WP_079566452.1 | -
Sulfate transport via diffusion (extracellular to periplasm) | Sulfate [extracellular space] ⇌ Sulfate [periplasm] | several | - | WP_079566452.1 | -
Succinate transport via diffusion (extracellular to periplasm) | Succinate [extracellular space] ⇌ Succinate [periplasm] | several | - | - | -
Sulfoaceate transport via diffusion (extracellular to periplasm) | Sulfoacetate [extracellular space] ⇌ Sulfoacetate [periplasm] | several | - | WP_079566452.1 | -
D-tartrate transport via diffusion (extracellular to periplasm) | D-tartrate [extracellular space] ⇌ D-tartrate [periplasm] | several | - | - | -
Taurine transport via diffusion (extracellular to periplasm) | Taurine [extracellular space] ⇌ Taurine [periplasm] | several | - | WP_079566452.1 | -
Thymidine transport via diffusion (extracellular to periplasm) | Thymidine [extracellular space] ⇌ Thymidine [periplasm] | several | - | - | -
L-threonine transport via diffusion (extracellular to periplasm) | L-Threonine [extracellular space] ⇌ L-Threonine [periplasm] | several | - | - | -
Thiosulfate transport via diffusion (extracellular to periplasm) | Thiosulfate [extracellular space] ⇌ Thiosulfate [periplasm] | several | - | WP_079566452.1 | -
UMP transport via diffusion (extracellular to periplasm) | UMP [extracellular space] ⇌ UMP [periplasm] | several | - | - | -
L-valine transport via diffusion (extracellular to periplasm) | L-Valine [extracellular space] ⇌ L-Valine [periplasm] | several | - | WP_079566452.1 | -
XMP transport via diffusion (extracellular to periplasm) | Xanthosine 5'-phosphate [extracellular space] ⇌ Xanthosine 5'-phosphate [periplasm] | several | - | - | -
Zinc (Zn+2) transport via diffusion (extracellular to periplasm) | Zinc [extracellular space] ⇌ Zinc [periplasm] | several | - | WP_079566452.1 | -

Genes: WP_079568070.1, WP_079566452.1, WP_079567555.1